A KEGG organism pathway
Organism: Chitinophaga pinensis (Prokaryotes > Bacteria > Bacteroidota > Chitinophaga)
Projected from a reference pathway through KEGG orthologs, so not all of it need apply to this organism.

Genes:
* Cpin_1159: endonuclease III [K10773; EC 3.2.2.-, 4.2.99.18]
* Cpin_2726: uracil-DNA glycosylase [K03648; EC 3.2.2.27]
* Cpin_0937: A/G-specific adenine glycosylase [K03575; EC 3.2.2.31]
* Cpin_7036: DNA-3-methyladenine glycosylase [K03652; EC 3.2.2.21]
* Cpin_6494: DNA-formamidopyrimidine glycosylase [K10563; EC 3.2.2.23, 4.2.99.18]
* Cpin_6307: DNA glycosylase/AP lyase, H2TH DNA-binding [K05522; EC 3.2.2.-, 4.2.99.18]
* Cpin_0855: HhH-GPD family protein [K01247; EC 3.2.2.21]
* Cpin_2923: 8-oxoguanine DNA glycosylase domain protein [K01247; EC 3.2.2.21]
* Cpin_3455: methyladenine glycosylase [K01246; EC 3.2.2.20]
* Cpin_6125: Uracil-DNA glycosylase superfamily [K03649; EC 3.2.2.28]
* Cpin_0890: exodeoxyribonuclease III Xth [K01142; EC 3.1.11.2]
* Cpin_3378: exodeoxyribonuclease III Xth [K01142; EC 3.1.11.2]
* Cpin_0712: DNA polymerase I [K02335; EC 2.7.7.7]
* Cpin_6989: single-stranded-DNA-specific exonuclease RecJ [K07462; EC 3.1.-.-]
* Cpin_1066: DNA ligase, NAD-dependent [K01972; EC 6.5.1.2]

Name of this pathway: Base excision repair - Chitinophaga pinensis
KEGG pathway cpi03410
Class: Genetic Information Processing > Replication and repair
